One subsystem of 2137581.3 (emmamglass/ProbioticsAndWomensHealth), a genome-scale metabolic model of Ellagibacter isourolithinifaciens: 12 reactions and 21 genes.
The model file names no subsystems; reactions are grouped by the subsystem or pathway that their identifiers have in BiGG, VMH, KEGG or MetaCyc, so a group may be only a fragment of its pathway.
Gene identifiers with a prefix, such as avc:NCTC10951_01568, appear to be sequence matches in KEGG and can belong to other species.

1. L-Alanine:NAD+ oxidoreductase (deaminating), EC 1.4.1.1
   H2O + NAD + L-Alanine <-> NADH + NH3 + Pyruvate + H+  (cytosol)
   Genes: avc:NCTC10951_01568

2. Glucosamine--Fructose-6-Phosphate Aminotransferase (Isomerizing), EC 2.6.1.16
   L-Glutamine + D-fructose-6-phosphate <-> L-Glutamate + D-Glucosamine phosphate  (cytosol)
   Genes: eyy:EGYY_21820

3. GOGAT, EC 1.4.1.13
   NADP + 2 L-Glutamate <-> NADPH + 2-Oxoglutarate + L-Glutamine + H+  (cytosol)
   Genes: bbay:A4V04_07485 or rev:HUE57_11660 or ful:C4N20_13240 or pcat:Pcatena_10480 or pcat:Pcatena_10470 or cex:CSE_04160

4. Glutamate Dehydrogenase 2, EC 1.4.1.3, 1.4.1.4
   H2O + NADP + L-Glutamate <-> NADPH + NH3 + 2-Oxoglutarate + H+  (cytosol)
   Genes: bbay:A4V04_07485 or rev:HUE57_11660 or ful:C4N20_13240 or pcat:Pcatena_10480 or pcat:Pcatena_10470 or cex:CSE_04160 or caer:CSV91_01955

5. 2-oxoglutarate-glutamate aminotransferase, EC 2.6.1.1
   2-Oxoglutarate + L-Aspartate <-> L-Glutamate + Oxaloacetate  (cytosol)
   Genes: ele:Elen_0186

6. Glutamate-Ammonia Ligase, EC 6.3.1.2
   ATP + NH3 + L-Glutamate -> ADP + Phosphate + L-Glutamine + H+  (cytosol)
   Genes: ele:Elen_2016 or gpa:GPA_02120

7. GLUN, EC 3.5.1.2, 3.5.1.38, 6.3.5.4
   H2O + L-Glutamine -> NH3 + L-Glutamate  (cytosol)
   Genes: eyy:EGYY_14680 or haxi:HAALTHF_04080n or eyy:EGYY_14690 or bwh:A9C19_14985

8. AS, EC 6.3.5.4
   H2O + ATP + L-Aspartate + L-Glutamine -> L-Asparagine + PPi + AMP + L-Glutamate + 2 H+  (cytosol)
   Genes: gpa:GPA_32370

9. ASNN, EC 3.5.1.1, 3.5.1.38
   H2O + L-Asparagine -> NH3 + L-Aspartate  (cytosol)
   Genes: caer:CSV91_09755

10. ARGSS, EC 6.3.4.5
   ATP + L-Aspartate + Citrulline -> PPi + AMP + 2 H+ + L-Argininosuccinate  (cytosol)
   Genes: ele:Elen_2339

11. 2-(Nomega-L-arginino)succinate arginine-lyase (fumarate-forming), EC 4.3.2.1
   L-Argininosuccinate <-> L-Arginine + Fumarate  (cytosol)
   Genes: ele:Elen_2338

12. L-Aspartate ammonia-lyase, EC 3.5.1.38, 4.3.1.1
   L-Aspartate <-> NH3 + Fumarate  (cytosol)
   Genes: nev:NTE_00759

Subsystem: Alanine, aspartate and glutamate metabolism